# Amino sugar and nucleotide sugar metabolism - Tatumella citrea
KEGG pathway tci00520
Organism: Tatumella citrea (Prokaryotes > Bacteria > Enterobacteria > Tatumella)
The steps and any description are KEGG's general ones. This genome's genes are matched to them by orthology.
Class: Metabolism > Carbohydrate metabolism

UDP-MurNAc biosynthesis, Fru-6P => UDP-MurNAc (module M00995, complete in this genome):
Step 1: D-Fructose 6-phosphate => D-Glucosamine 6-phosphate. L-Glutamine + D-Fructose 6-phosphate <=> L-Glutamate + D-Glucosamine 6-phosphate (R00768, EC 2.6.1.16). Catalysed by glutamine---fructose-6-phosphate transaminase (isomerizing): A7K98_20345.
Step 2: D-Glucosamine 6-phosphate <=> alpha-D-Glucosamine 1-phosphate. alpha-D-Glucosamine 1-phosphate <=> D-Glucosamine 6-phosphate (R02060, EC 5.4.2.10). Catalysed by phosphoglucosamine mutase: A7K98_01245.
Step 3: alpha-D-Glucosamine 1-phosphate => N-Acetyl-alpha-D-glucosamine 1-phosphate. Acetyl-CoA + alpha-D-Glucosamine 1-phosphate <=> CoA + N-Acetyl-alpha-D-glucosamine 1-phosphate (R05332, EC 2.3.1.157). Catalysed by bifunctional UDP-N-acetylglucosamine pyrophosphorylase / glucosamine-1-phosphate N-acetyltransferase: A7K98_20340.
Step 4: N-Acetyl-alpha-D-glucosamine 1-phosphate => UDP-N-acetyl-alpha-D-glucosamine. UTP + N-Acetyl-alpha-D-glucosamine 1-phosphate <=> Diphosphate + UDP-N-acetyl-alpha-D-glucosamine (R00416, EC 2.7.7.23). Catalysed by bifunctional UDP-N-acetylglucosamine pyrophosphorylase / glucosamine-1-phosphate N-acetyltransferase: A7K98_20340.
Step 5: UDP-N-acetyl-alpha-D-glucosamine => UDP-N-acetyl-3-(1-carboxyvinyl)-D-glucosamine. Phosphoenolpyruvate + UDP-N-acetyl-alpha-D-glucosamine <=> UDP-N-acetyl-3-(1-carboxyvinyl)-D-glucosamine + Orthophosphate (R00660, EC 2.5.1.7). Catalysed by UDP-N-acetylglucosamine 1-carboxyvinyltransferase: A7K98_01115.
Step 6: UDP-N-acetyl-3-(1-carboxyvinyl)-D-glucosamine => UDP-N-acetylmuramate. UDP-N-acetylmuramate + NAD+ <=> UDP-N-acetyl-3-(1-carboxyvinyl)-D-glucosamine + NADH + H+ (R03191, EC 1.3.1.98). Catalysed by UDP-N-acetylmuramate dehydrogenase: A7K98_18455. Alternatively: UDP-N-acetylmuramate + NADP+ <=> UDP-N-acetyl-3-(1-carboxyvinyl)-D-glucosamine + NADPH + H+ (R03192, EC 1.3.1.98). Catalysed by UDP-N-acetylmuramate dehydrogenase: A7K98_18455.

UDP-Glc biosynthesis, Glc => UDP-Glc (module M00549, complete in this genome):
Step 1: alpha-D-Glucose => alpha-D-Glucose 6-phosphate. ATP + alpha-D-Glucose <=> ADP + alpha-D-Glucose 6-phosphate (R01786, EC 2.7.1.2). Catalysed by glucokinase: A7K98_14200.
Step 2: alpha-D-Glucose 6-phosphate <=> D-Glucose 1-phosphate. D-Glucose 1-phosphate <=> alpha-D-Glucose 6-phosphate (R00959, EC 5.4.2.2). Catalysed by phosphoglucomutase: A7K98_06155.
Step 3: D-Glucose 1-phosphate <=> UDP-glucose. UTP + D-Glucose 1-phosphate <=> Diphosphate + UDP-glucose (R00289, EC 2.7.7.9). Catalysed by UTP--glucose-1-phosphate uridylyltransferase: A7K98_13195, A7K98_10365.

GDP-Man biosynthesis, Fru-6P => GDP-Man (module M01000, complete in this genome):
Step 1: D-Fructose 6-phosphate <=> D-Mannose 6-phosphate. D-Mannose 6-phosphate <=> D-Fructose 6-phosphate (R00772, EC 5.3.1.8). Catalysed by mannose-6-phosphate isomerase: A7K98_04330.
Step 2: D-Mannose 6-phosphate <=> D-Mannose 1-phosphate (R01818, EC 5.4.2.8). Catalysed by phosphomannomutase: A7K98_13170.
Step 3: D-Mannose 1-phosphate <=> GDP-mannose. GTP + D-Mannose 1-phosphate <=> Diphosphate + GDP-mannose (R00885, EC 2.7.7.13). Catalysed by mannose-1-phosphate guanylyltransferase: A7K98_13175.

UDP-Gal biosynthesis, Gal => UDP-Gal (module M00554, complete in this genome):
Step 1: alpha-D-Galactose => alpha-D-Galactose 1-phosphate. ATP + alpha-D-Galactose <=> ADP + alpha-D-Galactose 1-phosphate (R01092, EC 2.7.1.6). Catalysed by galactokinase: A7K98_06355.
Step 2: alpha-D-Galactose 1-phosphate <=> UDP-alpha-D-galactose. UDP-glucose + alpha-D-Galactose 1-phosphate <=> D-Glucose 1-phosphate + UDP-alpha-D-galactose (R00955, EC 2.7.7.12). Catalysed by UDPglucose--hexose-1-phosphate uridylyltransferase: A7K98_06360.

UDP-GlcA/GalA biosynthesis, UDP-Glc => UDP-GlcA => UDP-GalA (module M00999, complete in this genome):
Step 1: UDP-glucose => UDP-glucuronate. UDP-glucose + H2O + 2 NAD+ <=> UDP-glucuronate + 2 NADH + 2 H+ (R00286, EC 1.1.1.22). Catalysed by UDPglucose 6-dehydrogenase: A7K98_04355.
Step 2: UDP-glucuronate <=> UDP-D-galacturonate (R01385, EC 5.1.3.6). Catalysed by UDP-glucuronate 4-epimerase: A7K98_10360.

Further reactions:
  1,6-Anhydro-N-acetyl-beta-muramate => N-Acetylmuramic acid 6-phosphate. ATP + 1,6-Anhydro-N-acetyl-beta-muramate + H2O <=> ADP + N-Acetylmuramic acid 6-phosphate (R12755, EC 2.7.1.170). Catalysed by anhydro-N-acetylmuramic acid kinase: A7K98_08755.
  N-Acetyl-D-glucosamine => N-Acetyl-D-glucosamine 6-phosphate. ATP + N-Acetyl-D-glucosamine <=> ADP + N-Acetyl-D-glucosamine 6-phosphate (R01201, EC 2.7.1.59). Catalysed by N-acetylglucosamine kinase: A7K98_08865.
  UDP-glucose <=> UDP-alpha-D-galactose (R00291, EC 5.1.3.2). Catalysed by UDP-glucose 4-epimerase: A7K98_13190.
  D-Glucosamine 6-phosphate => D-Fructose 6-phosphate. D-Glucosamine 6-phosphate + H2O <=> D-Fructose 6-phosphate + Ammonia (R00765, EC 3.5.99.6). Catalysed by glucosamine-6-phosphate deaminase: A7K98_06100.
  UDP-N-acetyl-alpha-D-glucosamine <=> UDP-N-acetyl-D-mannosamine (R00420, EC 5.1.3.14). Catalysed by UDP-N-acetylglucosamine 2-epimerase (non-hydrolysing): A7K98_18815.
  N-Acetyl-D-glucosamine 6-phosphate => D-Glucosamine 6-phosphate. N-Acetyl-D-glucosamine 6-phosphate + H2O <=> D-Glucosamine 6-phosphate + Acetate (R02059, EC 3.5.1.25). Catalysed by N-acetylglucosamine-6-phosphate deacetylase: A7K98_06095.
  N-Acetyl-D-glucosamine => N-Acetyl-D-glucosamine 6-phosphate. Protein N(pi)-phospho-L-histidine + N-Acetyl-D-glucosamine <=> Protein histidine + N-Acetyl-D-glucosamine 6-phosphate (R05199, EC 2.7.1.193). Catalysed by sugar PTS system EIIA component: A7K98_14365; N-acetylglucosamine PTS system EIICBA or EIICB component: A7K98_06105.
  Chitobiose => N-Acetyl-D-glucosamine. Chitobiose + H2O <=> 2 N-Acetyl-D-glucosamine (R00022, EC 3.2.1.52). Catalysed by beta-N-acetylhexosaminidase: A7K98_07620; hexosaminidase: A7K98_06125.
  N-Acetylmuramic acid 6-phosphate <=> N-Acetyl-D-glucosamine 6-phosphate. (R)-Lactate + N-Acetyl-D-glucosamine 6-phosphate <=> N-Acetylmuramic acid 6-phosphate + H2O (R08555, EC 4.2.1.126). Catalysed by N-acetylmuramic acid 6-phosphate etherase: A7K98_17790.
  N-Acetylmuramate => N-Acetylmuramic acid 6-phosphate. N-Acetylmuramate + Protein N(pi)-phospho-L-histidine <=> N-Acetylmuramic acid 6-phosphate + Protein histidine (R08559, EC 2.7.1.192). Catalysed by sugar PTS system EIIA component: A7K98_14365.
  alpha-D-Glucose 6-phosphate <=> beta-D-Fructose 6-phosphate (R02740, EC 5.3.1.9). Catalysed by glucose-6-phosphate isomerase: A7K98_18175.
  alpha-D-Glucose 6-phosphate <=> D-Fructose 6-phosphate (R13199, EC 5.3.1.9). Catalysed by glucose-6-phosphate isomerase: A7K98_18175.
  D-Glucose 1-phosphate <=> ADP-glucose. ATP + D-Glucose 1-phosphate <=> Diphosphate + ADP-glucose (R00948, EC 2.7.7.27). Catalysed by glucose-1-phosphate adenylyltransferase: A7K98_13995.
  D-Mannose => D-Mannose 6-phosphate. Protein N(pi)-phospho-L-histidine + D-Mannose <=> Protein histidine + D-Mannose 6-phosphate (R02630, EC 2.7.1.191). Catalysed by mannose PTS system EIIAB component: A7K98_04335; mannose PTS system EIIC component: A7K98_04340; mannose PTS system EIID component: A7K98_04345.
  D-Fructose => D-Fructose 6-phosphate. ATP + D-Fructose <=> ADP + D-Fructose 6-phosphate (R00760, EC 2.7.1.4). Catalysed by fructokinase: A7K98_05890, A7K98_02315, A7K98_07945.
  D-Glucose => alpha-D-Glucose 6-phosphate. Protein N(pi)-phospho-L-histidine + D-Glucose <=> Protein histidine + alpha-D-Glucose 6-phosphate (R02738, EC 2.7.1.199). Catalysed by sugar PTS system EIIA component: A7K98_14365.

Other genes on the map:
  wecC (A7K98_18810): UDP-N-acetyl-D-mannosamine dehydrogenase [K02472; EC 1.1.1.336]
  A7K98_14380: bifunctional UDP-glucuronic acid oxidase/UDP-4-amino-4-deoxy-L-arabinose formyltransferase [K10011; EC 2.1.2.13, 1.1.1.305]
  A7K98_14370: UDP-4-amino-4-deoxy-L-arabinose--oxoglutarate aminotransferase [K07806; EC 2.6.1.87]
  A7K98_14375: undecaprenyl-phosphate 4-deoxy-4-formamido-L-arabinose transferase [K10012; EC 2.4.2.53]
  A7K98_14385: 4-deoxy-4-formamido-L-arabinose-phosphoundecaprenol deformylase [K13014; EC 3.5.1.-]

Compounds on the reference map, across all species:
UDP-glucose; D-Glucose; UDP-N-acetyl-alpha-D-glucosamine; UDP-alpha-D-galactose; D-Fructose 6-phosphate; D-Fructose; GDP-mannose; D-Glucose 1-phosphate; CMP-N-acetylneuraminate; N-Acetyl-D-glucosamine; D-Mannose; UDP-glucuronate; D-Xylose; UDP-D-xylose; D-Glucuronate; UDP-N-acetyl-D-galactosamine; D-Arabinose; L-Arabinose; alpha-D-Glucose; N-Acetylneuraminate; D-Mannose 6-phosphate; GDP-L-fucose; D-Glucosamine; D-Galacturonate; D-Glucosamine 6-phosphate; N-Acetyl-D-glucosamine 6-phosphate; GDP-glucose; alpha-D-Galactose 1-phosphate; Chitin; ADP-glucose; CDP-glucose; UDP-D-galacturonate; D-Mannose 1-phosphate; N-Acetyl-D-mannosamine; alpha-D-Glucose 6-phosphate; Pectin; Chitosan; UDP-L-arabinose; GDP-D-mannuronate; alpha-D-Galactose; Ferricytochrome b5; Ferrocytochrome b5; L-Fucose; UDP-N-acetylmuramate; N-Acetyl-D-galactosamine; UDP-N-acetyl-D-mannosamine; CDP-4-dehydro-6-deoxy-D-glucose; GDP-4-dehydro-6-deoxy-D-mannose; UDP-apiose; Chitobiose; CDP-abequose; UDP-L-rhamnose; GDP-L-galactose; 1,4-beta-D-Xylan; Arabinan; N-Acetylmuramate; GDP-6-deoxy-D-talose; L-Fucose 1-phosphate; GDP-6-deoxy-D-mannose; N-Glycoloyl-neuraminate; CDP-3,6-dideoxy-D-glucose; CDP-3,6-dideoxy-D-mannose; CMP-N-glycoloylneuraminate; UDP-alpha-D-galactofuranose; beta-L-Arabinose 1-phosphate; 1-Phospho-alpha-D-galacturonate; UDP-4-dehydro-6-deoxy-D-glucose; N-Acetyl-D-mannosamine 6-phosphate; CDP-4-dehydro-3,6-dideoxy-D-glucose; N-Acetyl-alpha-D-glucosamine 1-phosphate; UDP-N-acetyl-2-amino-2-deoxy-D-glucuronate; UDP-2-acetamido-4-dehydro-2,6-dideoxyglucose; UDP-2-acetamido-4-amino-2,4,6-trideoxy-alpha-D-glucose; UDP-N-acetyl-3-(1-carboxyvinyl)-D-glucosamine; D-Glucuronate 1-phosphate; D-Glucosaminide; alpha-D-Glucosamine 1-phosphate; UDP-N-acetyl-D-mannosaminouronate; N-Acetylneuraminate 9-phosphate; D-Galactosamine 6-phosphate; UDP-6-sulfoquinovose; UDP-N-acetyl-D-galactosaminuronic acid; GDP-L-gulose; UDP-L-Ara4N; UDP-L-Ara4FN; UDP-L-Ara4O; Undecaprenyl phosphate alpha-L-Ara4FN; Undecaprenyl phosphate alpha-L-Ara4N; alpha-D-Arabinopyranose 1-phosphate; N-Acetylmuramic acid 6-phosphate; GDP-D-arabinopyranose; CDP-4-dehydro-3,6-dideoxy-D-glucose epimer; CDP-ascarylose; UDP-4-keto-rhamnose; N-Acetyl-alpha-D-galactosamine 1-phosphate; UDP-L-arabinofuranose; UDP-2,3-diacetamido-2,3-dideoxy-alpha-D-glucuronate; UDP-2,3-diacetamido-2,3-dideoxy-alpha-D-mannuronate; 1,6-Anhydro-N-acetyl-beta-muramate; UDP-2-acetamido-2,6-dideoxy-beta-L-arabino-hexos-4-ulose; UDP-4-amino-4,6-dideoxy-N-acetyl-beta-L-altrosamine; UDP-2,4-bis(acetamido)-2,4,6-trideoxy-beta-L-altropyranose; 2,4-Bis(acetamido)-2,4,6-trideoxy-beta-L-altropyranose; Pseudaminic acid; CMP-pseudaminic acid; UDP-N,N'-diacetylbacillosamine; UDP-2-acetamido-3-amino-2,3-dideoxy-alpha-D-glucuronate; UDP-2-acetamido-2-deoxy-alpha-D-ribo-hex-3-uluronate; N,N'-Diacetyllegionaminate; CMP-N,N'-diacetyllegionaminate; 2,4-Diacetamido-2,4,6-trideoxy-D-mannopyranose; GDP-4-amino-4,6-dideoxy-alpha-D-mannose; GDP-4-acetamido-4,6-dideoxy-alpha-D-mannose; 3-Deoxy-D-glycero-D-galacto-non-2-ulopyranosonate; N-Acetylmuramic acid alpha-1-phosphate; 3-Deoxy-D-glycero-D-galacto-non-2-ulopyranosonate 9-phosphate; CMP-3-deoxy-D-glycero-D-galacto-non-2-ulopyranosonate; alpha-D-Galactosamine 1-phosphate

Modules complete in this genome:
  UDP-Glc biosynthesis, Glc => UDP-Glc (M00549)
  UDP-Gal biosynthesis, Gal => UDP-Gal (M00554)
  UDP-GlcNAc biosynthesis, prokaryotes, Fru-6P => UDP-GlcNAc (M00909)
  UDP-MurNAc biosynthesis, Fru-6P => UDP-MurNAc (M00995)
  UDP-GlcA/GalA biosynthesis, UDP-Glc => UDP-GlcA => UDP-GalA (M00999)
  GDP-Man biosynthesis, Fru-6P => GDP-Man (M01000)

Related pathways:
  Glycolysis / Gluconeogenesis; Pentose and glucuronate interconversions; Fructose and mannose metabolism; Galactose metabolism; Ascorbate and aldarate metabolism; Starch and sucrose metabolism; Polyketide sugar unit biosynthesis; Acarbose and validamycin biosynthesis; Lipopolysaccharide biosynthesis; Peptidoglycan biosynthesis
